# Protein homeostasis > ubiquitin-proteasome system > membrane-associated protein degradation > chloroplast-associated protein degradation (CHLORAD) > E3 ubiquitin protein ligase (SP1)

Organism: Marchantia polymorpha
Source: MapMan bin assignment (PLAZA 5.0)

Genes assigned to this bin (1):
- Mapoly0009s0167

Identifier: 19.2.4.3.1
Parent bin: Protein homeostasis > ubiquitin-proteasome system > membrane-associated protein degradation > chloroplast-associated protein degradation (CHLORAD)
